A KEGG organism pathway
Organism: Solea solea (common sole) (Eukaryotes > Animals > Fishes > other Teleostei)
Genes are placed on KEGG's reference pathway by orthology. The organism may not use every step.

Interactions and regulation (reference wiring, genes placed by orthology)
Key: -> activation, -| inhibition, => induced expression, =| repressed expression, --- binding, -+- dissociation, ..> indirect effect, -/- lost interaction, ... state change.
L-Leucine -| sesn2
sesn2 -| mios group (mios, seh1l, wdr24, wdr59, sec13)
mios group -| depdc5/nprl2/nprl3
depdc5/nprl2/nprl3 -| rraga
rraga --- rragcb/rragca
L-Arginine -| castor1
castor1 -| mios group
castor1 --- castor2
slc7a5/131468579 [SLC7A5] --- slc3a2a/131444406 [SLC3A2]/si:dkey-202g17.3
AMP -> prkaa1/prkaa2
prkaa1/prkaa2 -> the complex of tsc1b/tsc1a/tsc2 + tbc1d7 (phosphorylation)
prkaa1/prkaa2 -| mtor (phosphorylation)
the complex of tsc1b/tsc1a/tsc2 + tbc1d7 -| rhebl1/rheb
rhebl1/rheb -> mtor
mtor --- mlst8; telo2; rptor; tti1
mtor -> clip1b/clip1a; grb10b/131447130 [GRB10]; lpin1b group (lpin1b, lpin1a, lpin2, zgc:123305, 131462987 [LPIN]); rps6kb1a/rps6kb1b/131467343 [RPS6KB] (phosphorylation)
mtor -| ulk1b/ulk1a/ulk2; 131463865 [EIF4EBP1] (phosphorylation)
telo2 --- tti1
131463865 [EIF4EBP1] -| eif4eb group (eif4eb, eif4e2, eif4e1c, 131473038 [EIF4E])
rps6kb1a/rps6kb1b/131467343 [RPS6KB] -> eif4ba; rps6 (phosphorylation)
the complex of stk11 + strada/stradb + cab39l/cab39/cab39l1 -> prkaa1/prkaa2 (phosphorylation)
slc38a9 -> lamtor1 group (lamtor1, lamtor2, lamtor3, lamtor4)
lamtor1 group -> the complex of rraga + rragcb/rragca
the complex of rraga + rragcb/rragca -> mtor
atp6v1ab group (atp6v1ab, atp6v1b2b, atp6v1b2a, atp6v1c2, atp6v1c1b, atp6v1d, atp6v1e1b, atp6v1e1a, atp6v1f, atp6v1g1, atp6v1h, 131458976 [ATPeV1A], 131470843 [ATPeV1C]) -> lamtor1 group
fnip1 --- flcn
the complex of flcn + fnip1 -> the complex of rraga + rragcb/rragca
skp2 -| rraga (ubiquitination)
rnf152 -| rraga (ubiquitination)
wnt1 group (wnt1, wnt2ba, wnt2, wnt4, wnt4b, wnt5b, wnt5a, wnt6b, wnt7ba, wnt7aa, wnt7ab, wnt7bb, wnt9a, wnt9b, wnt10a, wnt10b, wnt11, wnt16, 131468927 [WNT2], 131472718 [WNT8]) -> the complex of fzd1 group (fzd1, fzd2, fzd3a, fzd4, fzd5, fzd8a, fzd6, fzd9b, fzd10, 131444836 [FZD1_7], 131459770 [FZD3], 131468602 [FZD5_8]) + lrp6/lrp5
the complex of fzd1 group + lrp6/lrp5 -> 131458268 [DVL]
131458268 [DVL] -| gsk3ba
gsk3ba -> the complex of tsc1b/tsc1a/tsc2 + tbc1d7 (phosphorylation)
tnfa -> tnfrsf1a/si:ch211-112c15.8
tnfrsf1a/si:ch211-112c15.8 -> ikbkb
ikbkb -| the complex of tsc1b/tsc1a/tsc2 + tbc1d7 (phosphorylation)
fzd1 group --- lrp6/lrp5
ddit4/131474204 [DDIT4] -> the complex of tsc1b/tsc1a/tsc2 + tbc1d7
deptor/si:dkeyp-97e7.9 -| mtor
ptena -| Phosphatidylinositol-3,4,5-trisphosphate (phosphorylation)
Phosphatidylinositol-3,4,5-trisphosphate -> pdpk1b
pdpk1b -> akt1 group (akt1, akt2, akt3b, akt3a, 131458492 [AKT]) (phosphorylation)
akt1 group -> 131448650 [IKBKA]/131474418 [IKBKA]
akt1 group -| akt1s1; the complex of tsc1b/tsc1a/tsc2 + tbc1d7 (phosphorylation)
akt1s1 -| rptor; mtor
131448650 [IKBKA]/131474418 [IKBKA] -> mtor (phosphorylation)
mtor --- 131463896 [RICTOR]
mtor -> rhoca group (rhoca, rhoaa, rhoab, 131460452 [RHOA], 131468845 [RHOA], 131468846 [RHOA]); prkcaa group (prkcaa, prkcab, prkcg, 131466875 [PRKCB], 131475045 [PRKCB]); sgk1/sgk2b/si:ch211-195b13.1 (phosphorylation)
131463896 [RICTOR] --- mapkap1; prr5l/prr5a/131456178 [PRR5]
igf1 group (igf1, ins, insb, 131468119 [IGF1]) -> igf1rb group (igf1rb, igf1ra, insrb, insra)
igf1rb group -> grb2b; si:ch73-335l21.1/si:ch211-284e13.4
grb2b -> sos2/131466906 [SOS]
sos2/131466906 [SOS] -> hrasb/kras/zgc:55558
hrasb/kras/zgc:55558 -> braf/raf1a
braf/raf1a -> map2k1/map2k2a (phosphorylation)
map2k1/map2k2a -> mapk1/mapk3 (phosphorylation)
mapk1/mapk3 -> rps6ka1 group (rps6ka1, rps6kal, rps6ka3b, 131460046 [RPS6KA]) (phosphorylation)
mapk1/mapk3 -| the complex of tsc1b/tsc1a/tsc2 + tbc1d7 (phosphorylation)
rps6ka1 group -| the complex of tsc1b/tsc1a/tsc2 + tbc1d7 (phosphorylation)
si:ch73-335l21.1/si:ch211-284e13.4 -> pik3cb group (pik3cb, pik3ca, pik3cd, pik3r1, pik3r2, pik3r3b, 131463848 [PIK3CA_B_D], 131463507 [PIK3R1_2_3], 131466118 [PIK3R1_2_3], 131468312 [PIK3R1_2_3]) (phosphorylation)
pik3cb group -> Phosphatidylinositol-3,4,5-trisphosphate
pik3cb group -> mtor (phosphorylation)
grb10b/131447130 [GRB10] -| igf1rb group
rps6kb1a/rps6kb1b/131467343 [RPS6KB] -| si:ch73-335l21.1/si:ch211-284e13.4 (phosphorylation)

Genes
wnt2ba (131460841): wingless-type MMTV integration site family, member 2 [K00182]
131468927: wingless-type MMTV integration site family, member 2 [K00182]
wnt2 (131469578): wingless-type MMTV integration site family, member 2 [K00182]
wnt4 (131460551): wingless-type MMTV integration site family, member 4 [K00408]
wnt4b (131471407): wingless-type MMTV integration site family, member 4 [K00408]
wnt5b (131456086): wingless-type MMTV integration site family, member 5 [K00444]
wnt5a (131468737): wingless-type MMTV integration site family, member 5 [K00444]
wnt6b (131474206): wingless-type MMTV integration site family, member 6 [K00445]
wnt7ba (131456965): wingless-type MMTV integration site family, member 7 [K00572]
wnt7aa (131461163): wingless-type MMTV integration site family, member 7 [K00572]
wnt7ab (131468236): wingless-type MMTV integration site family, member 7 [K00572]
wnt7bb (131470584): wingless-type MMTV integration site family, member 7 [K00572]
131472718: protein Wnt-8a-like [K00714]
pik3cb (131462555): (RefSeq) phosphatidylinositol 4,5-bisphosphate 3-kinase catalytic subunit beta isoform [K00922; EC 2.7.1.153]
131463848: phosphatidylinositol 4,5-bisphosphate 3-kinase catalytic subunit alpha isoform [K00922; EC 2.7.1.153]
pik3ca (131466212): (RefSeq) phosphatidylinositol 4,5-bisphosphate 3-kinase catalytic subunit alpha isoform isoform X1 [K00922; EC 2.7.1.153]
pik3cd (131469169): (RefSeq) phosphatidylinositol 4,5-bisphosphate 3-kinase catalytic subunit delta isoform isoform X1 [K00922; EC 2.7.1.153]
wnt9a (131454883): wingless-type MMTV integration site family, member 9 [K01064]
wnt9b (131476176): wingless-type MMTV integration site family, member 9 [K01064]
ptena (131474094): (RefSeq) phosphatase and tensin homolog A isoform X1 [K01110; EC 3.1.3.16, 3.1.3.48, 3.1.3.67]
wnt10a (131455543): wingless-type MMTV integration site family, member 10 [K01357]
wnt10b (131468914): wingless-type MMTV integration site family, member 10 [K01357]
wnt11 (131458755): wingless-type MMTV integration site family, member 11 [K01384]
wnt16 (131456766): wingless-type MMTV integration site family, member 16 [K01558]
atp6v1h (131463254): V-type H+-transporting ATPase subunit H [K02144]
131458976: V-type proton ATPase catalytic subunit A-like [K02145; EC 7.1.2.2]
atp6v1ab (131473533): (RefSeq) V-type proton ATPase catalytic subunit A [K02145; EC 7.1.2.2]
atp6v1b2b (131445969): (RefSeq) V-type proton ATPase subunit B, brain isoform [K02147]
atp6v1b2a (131474151): (RefSeq) V-type proton ATPase subunit B, kidney isoform [K02147]
atp6v1c2 (131445070): V-type H+-transporting ATPase subunit C [K02148]
atp6v1c1b (131447962): V-type H+-transporting ATPase subunit C [K02148]
131470843: V-type H+-transporting ATPase subunit C [K02148]
atp6v1d (131443655): V-type H+-transporting ATPase subunit D [K02149]
atp6v1e1b (131456699): V-type H+-transporting ATPase subunit E [K02150]
atp6v1e1a (131470623): V-type H+-transporting ATPase subunit E [K02150]
atp6v1f (131456651): V-type H+-transporting ATPase subunit F [K02151]
atp6v1g1 (131446090): V-type H+-transporting ATPase subunit G [K02152]
fzd2 (131476074): frizzled 2 [K02235]
fzd3a (131443353): frizzled 3 [K02329]
131459770: frizzled 3 [K02329]
131458268: segment polarity protein dishevelled homolog DVL-3-like [K02353]
fzd4 (131462717): frizzled 4 [K02354]
fzd5 (131455507): frizzled 5/8 [K02375]
131468602: frizzled 5/8 [K02375]
fzd8a (131470788): frizzled 5/8 [K02375]
fzd6 (131471598): frizzled 6 [K02376]
131444836: frizzled 1/7 [K02432]
fzd1 (131471615): frizzled 1/7 [K02432]
pik3r1 (131446655): phosphoinositide-3-kinase regulatory subunit alpha/beta/delta [K02649]
pik3r2 (131462145): phosphoinositide-3-kinase regulatory subunit alpha/beta/delta [K02649]
131463507: phosphoinositide-3-kinase regulatory subunit alpha/beta/delta [K02649]
pik3r3b (131465568): phosphoinositide-3-kinase regulatory subunit alpha/beta/delta [K02649]
131466118: phosphoinositide-3-kinase regulatory subunit alpha/beta/delta [K02649]
131468312: phosphoinositide-3-kinase regulatory subunit alpha/beta/delta [K02649]
prkcaa (131466747): (RefSeq) protein kinase C, alpha, a isoform X1 [K02677; EC 2.7.11.13]
prkcab (131475429): (RefSeq) protein kinase C alpha type isoform X1 [K02677; EC 2.7.11.13]
hrasb (131470074): (RefSeq) HRas proto-oncogene, GTPase b [K02833]
fzd9b (131463140): frizzled 9/10 [K02842]
fzd10 (131464504): frizzled 9/10 [K02842]
rps6 (131466354): small subunit ribosomal protein S6e [K02991]
lrp6 (131456300): low density lipoprotein receptor-related protein 5/6 [K03068]
lrp5 (131469635): low density lipoprotein receptor-related protein 5/6 [K03068]
gsk3ba (131443702): (RefSeq) glycogen synthase kinase-3 beta isoform X1 [K03083; EC 2.7.11.26]
sos2 (131444496): son of sevenless [K03099]
131466906: son of sevenless [K03099]
tnfa (131447093): tumor necrosis factor superfamily, member 2 [K03156]
si:ch211-112c15.8 (131468151): tumor necrosis factor receptor superfamily member 1A [K03158]
tnfrsf1a (131471920): tumor necrosis factor receptor superfamily member 1A [K03158]
wnt1 (131468916): wingless-type MMTV integration site family, member 1 [K03209]
eif4ba (131460854): translation initiation factor 4B [K03258]
eif4eb (131444503): translation initiation factor 4E [K03259]
eif4e2 (131469006): translation initiation factor 4E [K03259]
131473038: translation initiation factor 4E [K03259]
eif4e1c (131474527): translation initiation factor 4E [K03259]
skp2 (131445942): (RefSeq) S-phase kinase-associated protein 2 [K03875]
grb2b (131475897): growth factor receptor-bound protein 2 [K04364]
braf (131456826): (RefSeq) serine/threonine-protein kinase B-raf isoform X1 [K04365; EC 2.7.11.1]
raf1a (131468279): (RefSeq) raf-1 proto-oncogene, serine/threonine kinase a isoform X1 [K04366; EC 2.7.11.1]
map2k1 (131470063): (RefSeq) dual specificity mitogen-activated protein kinase kinase 1 [K04368; EC 2.7.12.2]
map2k2a (131465980): (RefSeq) dual specificity mitogen-activated protein kinase kinase 2a [K04369; EC 2.7.12.2]
lamtor3 (131444800): ragulator complex protein LAMTOR3 [K04370]
mapk1 (131464525): (RefSeq) mitogen-activated protein kinase 1 [K04371; EC 2.7.11.24]
mapk3 (131474956): (RefSeq) mitogen-activated protein kinase 3 [K04371; EC 2.7.11.24]
rps6ka1 (131445108): (RefSeq) ribosomal protein S6 kinase alpha-1 isoform X1 [K04373; EC 2.7.11.1]
131460046: ribosomal protein S6 kinase alpha-2-like [K04373; EC 2.7.11.1]
rps6kal (131472705): (RefSeq) ribosomal protein S6 kinase alpha-6 [K04373; EC 2.7.11.1]
rps6ka3b (131472717): (RefSeq) ribosomal protein S6 kinase alpha-3 isoform X1 [K04373; EC 2.7.11.1]
akt1 (131444297): (RefSeq) RAC-alpha serine/threonine-protein kinase [K04456; EC 2.7.11.1]
131458492: RAC-beta serine/threonine-protein kinase-like [K04456; EC 2.7.11.1]
akt2 (131462551): (RefSeq) RAC-beta serine/threonine-protein kinase [K04456; EC 2.7.11.1]
akt3b (131466644): (RefSeq) RAC-gamma serine/threonine-protein kinase [K04456; EC 2.7.11.1]
akt3a (131473771): (RefSeq) RAC-gamma serine/threonine-protein kinase [K04456; EC 2.7.11.1]
131448650: inhibitor of nuclear factor kappa-B kinase subunit alpha-like isoform X1 [K04467; EC 2.7.11.10]
131474418: inhibitor of nuclear factor kappa-B kinase subunit alpha-like [K04467; EC 2.7.11.10]
131460452: transforming protein RhoA [K04513]
rhoca (131460880): (RefSeq) ras homolog family member Ca [K04513]
rhoaa (131468301): (RefSeq) rho-related GTP-binding protein RhoA-A isoform X1 [K04513]
rhoab (131468608): (RefSeq) rho-related GTP-binding protein RhoA-B [K04513]
131468845: rho-related GTP-binding protein RhoA-D [K04513]
131468846: rho-related GTP-binding protein RhoA-C-like [K04513]
ins (131458127): insulin [K04526]
insb (131472933): insulin [K04526]
insrb (131466038): (RefSeq) insulin receptor b [K04527; EC 2.7.10.1]
insra (131471593): (RefSeq) insulin receptor a [K04527; EC 2.7.10.1]
rps6kb1a (131458738): (RefSeq) ribosomal protein S6 kinase beta-1 isoform X1 [K04688; EC 2.7.11.1]
rps6kb1b (131463211): (RefSeq) ribosomal protein S6 kinase beta-1 [K04688; EC 2.7.11.1]
131467343: ribosomal protein S6 kinase beta-2-like isoform X1 [K04688; EC 2.7.11.1]
igf1rb (131459214): (RefSeq) insulin-like growth factor 1b receptor [K05087; EC 2.7.10.1]
igf1ra (131470523): (RefSeq) insulin-like growth factor 1a receptor [K05087; EC 2.7.10.1]
igf1 (131457116): insulin-like growth factor 1 [K05459]
131468119: insulin-like growth factor 1 [K05459]
pdpk1b (131448776): (RefSeq) 3-phosphoinositide dependent protein kinase 1b [K06276; EC 2.7.11.1]
131444406: 4F2 cell-surface antigen heavy chain-like [K06519]
slc3a2a (131457132): (RefSeq) solute carrier family 3 member 2a [K06519]
si:dkey-202g17.3 (131462469): (RefSeq) 4F2 cell-surface antigen heavy chain [K06519]
prkaa1 (131446398): (RefSeq) 5'-AMP-activated protein kinase catalytic subunit alpha-1 [K07198; EC 2.7.11.31]
prkaa2 (131465337): (RefSeq) 5'-AMP-activated protein kinase catalytic subunit alpha-2 [K07198; EC 2.7.11.31]
mtor (131468126): (RefSeq) serine/threonine-protein kinase mTOR isoform X1 [K07203; EC 2.7.11.1]
rptor (131466811): regulatory associated protein of mTOR [K07204]
131463865: eukaryotic translation initiation factor 4E-binding protein 1-like [K07205]
tsc1b (131446226): tuberous sclerosis 1 [K07206]
tsc1a (131464008): tuberous sclerosis 1 [K07206]
tsc2 (131466687): tuberous sclerosis 2 [K07207]
rhebl1 (131461306): Ras homolog enriched in brain [K07208]
rheb (131472630): Ras homolog enriched in brain [K07208]
ikbkb (131464617): (RefSeq) inhibitor of nuclear factor kappa-B kinase subunit beta [K07209; EC 2.7.11.10]
stk11 (131466922): (RefSeq) serine/threonine-protein kinase STK11 [K07298; EC 2.7.11.1]
kras (131470494): GTPase KRas [K07827]
zgc:55558 (131476171): GTPase KRas [K07827]
mlst8 (131449050): target of rapamycin complex subunit LST8 [K08266]
131463896: rapamycin-insensitive companion of mTOR [K08267]
ulk2 (131462394): (RefSeq) serine/threonine-protein kinase ULK2 [K08269; EC 2.7.11.1]
ddit4 (131448555): DNA-damage-inducible transcript 4 [K08270]
131474204: DNA-damage-inducible transcript 4 [K08270]
strada (131475822): STE20-related kinase adapter protein alpha [K08271]
cab39l (131447768): calcium binding protein 39 [K08272]
cab39 (131462891): calcium binding protein 39 [K08272]
cab39l1 (131472850): calcium binding protein 39 [K08272]
flcn (131471262): folliculin [K09594]
clip1b (131446627): CAP-Gly domain-containing linker protein 1 [K10421]
clip1a (131463518): CAP-Gly domain-containing linker protein 1 [K10421]
telo2 (131448240): telomere length regulation protein [K11137]
sgk1 (131443727): (RefSeq) serine/threonine-protein kinase Sgk1 isoform X1 [K13302; EC 2.7.11.1]
si:ch211-195b13.1 (131447628): (RefSeq) STKc_SGK domain-containing protein isoform X1 [K13302; EC 2.7.11.1]
sgk2b (131471242): (RefSeq) serine/threonine-protein kinase Sgk2b [K13302; EC 2.7.11.1]
131468579: large neutral amino acids transporter small subunit 1-like isoform X1 [K13780]
slc7a5 (131470043): (RefSeq) large neutral amino acids transporter small subunit 1 [K13780]
sec13 (131461490): protein transport protein SEC13 [K14004]
seh1l (131471867): nucleoporin SEH1 [K14299]
slc38a9 (131445933): (RefSeq) neutral amino acid transporter 9 [K14995]
rnf152 (131467618): (RefSeq) E3 ubiquitin-protein ligase rnf152 [K15705; EC 2.3.2.27]
lpin1b (131443720): (RefSeq) phosphatidate phosphatase LPIN1 isoform X1 [K15728; EC 3.1.3.4]
lpin1a (131459581): (RefSeq) phosphatidate phosphatase LPIN1 isoform X1 [K15728; EC 3.1.3.4]
zgc:123305 (131461105): zgc:123305 [K15728; EC 3.1.3.4]
131462987: phosphatidate phosphatase LPIN2-like [K15728; EC 3.1.3.4]
lpin2 (131474024): (RefSeq) phosphatidate phosphatase LPIN2 isoform X1 [K15728; EC 3.1.3.4]
si:ch73-335l21.1 (131456440): insulin receptor substrate 1 [K16172]
si:ch211-284e13.4 (131458064): insulin receptor substrate 1 [K16172]
akt1s1 (131475831): proline-rich AKT1 substrate 1 [K16184]
rraga (131458980): Ras-related GTP-binding protein A/B [K16185]
rragcb (131447419): Ras-related GTP-binding protein C/D [K16186]
rragca (131471584): Ras-related GTP-binding protein C/D [K16186]
stradb (131455517): STE20-related kinase adapter protein beta [K17532]
131466875: protein kinase C beta type isoform X1 [K19662; EC 2.7.11.13]
131475045: protein kinase C beta type-like isoform X1 [K19662; EC 2.7.11.13]
prkcg (131471804): (RefSeq) protein kinase C gamma type [K19663; EC 2.7.11.13]
131447130: growth factor receptor-bound protein 10 [K20064]
grb10b (131471110): growth factor receptor-bound protein 10 [K20064]
sesn2 (131447838): sestrin 2 [K20394]
tbc1d7 (131466002): TBC1 domain family member 7 [K20396]
lamtor1 (131463148): ragulator complex protein LAMTOR1 [K20397]
lamtor2 (131471395): ragulator complex protein LAMTOR2 [K20398]
lamtor4 (131456652): ragulator complex protein LAMTOR4 [K20399]
fnip1 (131458287): folliculin-interacting protein 1 [K20400]
si:dkeyp-97e7.9 (131461324): DEP domain-containing mTOR-interacting protein [K20402]
deptor (131471535): DEP domain-containing mTOR-interacting protein [K20402]
tti1 (131469219): TELO2-interacting protein 1 [K20403]
depdc5 (131455837): SEA/GATOR complex protein SEA1/DEPDC5 [K20404]
nprl2 (131460772): nitrogen permease regulator 2 [K20405]
nprl3 (131476089): nitrogen permease regulator 3 [K20406]
mios (131471001): SEA/GATOR complex protein SEA4/MIOS [K20407]
wdr24 (131448887): SEA/GATOR complex protein SEA2/WDR24 [K20408]
wdr59 (131459283): SEA/GATOR complex protein SEA3/WDR59 [K20409]
mapkap1 (131446020): target of rapamycin complex 2 subunit MAPKAP1/AVO1 [K20410]
131456178: proline-rich protein 5 [K20411]
prr5l (131469450): proline-rich protein 5 [K20411]
prr5a (131470417): proline-rich protein 5 [K20411]
ulk1b (131446208): (RefSeq) serine/threonine-protein kinase ULK1 [K21357; EC 2.7.11.1]
ulk1a (131464297): (RefSeq) serine/threonine-protein kinase ULK1a isoform X1 [K21357; EC 2.7.11.1]
castor1 (131464411): cytosolic arginine sensor for mTORC1 subunit 1 [K23080]
castor2 (131458352): cytosolic arginine sensor for mTORC1 subunit 2 [K23081]

Name of this pathway: mTOR signaling pathway - Solea solea (common sole)
KEGG pathway ssoe04150
Class: Environmental Information Processing > Signal transduction
